Protein biosynthesis > ribosome biogenesis > large ribosomal subunit (LSU) > LSU processome > 60S ribosomal subunit cytoplasmic maturation > ribosome assembly GTPase (LSG1)
Glycine max, MapMan bin assignment (PLAZA 5.0)

Identifier: 17.1.2.2.3.1
Parent bin: Protein biosynthesis > ribosome biogenesis > large ribosomal subunit (LSU) > LSU processome > 60S ribosomal subunit cytoplasmic maturation

Genes assigned to this bin (4):
LOC100817523, LOC100778137, LOC100775499, LOC100815023
